Asparagine biosynthesis in Escherichia coli O157 H7 str Sakai

Genome GCF_000008865.2 (Gammaproteobacteria); 2 of 2 orthologous groups present.

- AsnA, Asparagine synthetase A (COG2502; EC 6.3.1.1): ECs_4686 (NP_312713.1, 330 aa)
  L-aspartate + NH4(+) + ATP = L-asparagine + AMP + diphosphate + H(+)
- AsnB, Asparagine synthetase B (glutamine-hydrolyzing) (COG0367; EC 6.3.5.4): ECs_0704 (NP_308731.1, 554 aa)
  L-aspartate + L-glutamine + ATP + H2O = L-asparagine + L-glutamate + AMP + diphosphate + H(+)
